MapMan bin: Lipid metabolism > glycerolipid biosynthesis > phosphatidylethanolamine > CDP-ethanolamine pathway > ethanolamine kinase
Species: Medicago truncatula
Database: MapMan bin assignment (PLAZA 5.0)
Identifier: 5.2.4.1.2
Parent bin: Lipid metabolism > glycerolipid biosynthesis > phosphatidylethanolamine > CDP-ethanolamine pathway

Genes assigned to this bin (1):
- Medtr2g054370
